Glycogen biosynthesis in Paenibacillus etheri

Class: Glycan biosynthesis. Proteins placed by automatic annotation (unreviewed entries).

Member: glucose-1-phosphate adenylyltransferase (EC 2.7.7.27). Genes: glgC (UQ64_02665, A0A0W1APR4), glgC (UQ64_13550, A0A0W1B064)
  alpha-D-glucose 1-phosphate + ATP + H(+) = ADP-alpha-D-glucose + diphosphate [RHEA:12120]
Member: starch synthase (EC 2.4.1.21). Genes: glgA (UQ64_13560, A0A0W1AZ41)
  [(1->4)-alpha-D-glucosyl](n) + ADP-alpha-D-glucose = [(1->4)-alpha-D-glucosyl](n+1) + ADP + H(+) [RHEA:18189]
Other members. Genes: glgB (UQ64_13555, A0A0W1AZV2)
